One subsystem of EMBL GEMs Pandoraea pnomenusa DSM 16536, a genome-scale metabolic model of Pandoraea pnomenusa DSM 16536: 6 reactions and 6 genes.
The model file names no subsystems; reactions are grouped by the subsystem or pathway that their identifiers have in BiGG, VMH, KEGG or MetaCyc, so a group may be only a fragment of its pathway.

- Acetyl-CoA + Decanoyl CoA ⇌ 3-Oxododecanoyl-CoA + CoA in the cytosol. Acetyl CoA C acyltransferase  decanoyl CoA (EC 2.3.1.16), encoded by WP_038619815.1.
- Acetyl-CoA + Dodecanoyl CoA n C120CoA ⇌ 3-Oxotetradecanoyl-CoA + CoA in the cytosol. Acetyl CoA C acyltransferase  dodecanoyl CoA, encoded by WP_038619815.1.
- O2 + 2 2-Methylbutanoyl-CoA → 2 H2O + 2 Trans-2-Methylbut-2-enoyl-CoA in the cytosol. Acyl CoA dehydrogenase  2 methylbutnoyl CoA (EC 1.3.99.2), encoded by X636_RS17885 or WP_081326829.1.
- NAD+ + Decanoyl CoA ⇌ Trans-Dec-2-enoyl-CoA + H+ + NADH in the cytosol. Acyl CoA dehydrogenase  decanoyl CoA (EC 1.1.1, 1.3.99.3), encoded by WP_025248860.1 or WP_038617492.1.
- NAD+ + Dodecanoyl CoA n C120CoA ⇌ H+ + NADH + Trans Dodec 2 enoyl CoA in the cytosol. Acyl CoA dehydrogenase  dodecanoyl CoA, encoded by WP_025248860.1 or WP_038617492.1.
- NAD+ + 3-Hydroxy-2-methylpropanoate → H+ + NADH + S Methylmalonate semialdehyde in the cytosol. 3 hydroxyacyl CoA dehydrogenase, encoded by WP_081326956.1.

Genes: WP_038619815.1, X636_RS17885, WP_081326829.1, WP_025248860.1, WP_038617492.1, WP_081326956.1

Subsystem: Lipids